AGORA2 Lachnospiraceae nov ERR1022480: Pyruvate metabolism
Organism: Lachnospiraceae nov ERR1022480
15 reactions and 34 genes.
Reactions are grouped by the subsystem they have in other AGORA2 strains.

- D-Glyceraldehyde + H+ + NADH <=> Glycerol + NAD+ in the cytoplasm. alcohol dehydrogenase (glycerol) (EC 1.1.1.1), encoded by ERR1022480.contigs.RAST.CDS.2713 or ERR1022480.contigs.RAST.CDS.1311.
- glycerone + Phosphoenolpyruvate => Dihydroxyacetone phosphate + Pyruvate in the cytoplasm. Dihydroxyacetone phosphotransferase (EC 2.7.1.121), encoded by ERR1022480.contigs.RAST.CDS.3057 or ERR1022480.contigs.RAST.CDS.982 or ERR1022480.contigs.RAST.CDS.3057 or ERR1022480.contigs.RAST.CDS.982 or ERR1022480.contigs.RAST.CDS.980 or ERR1022480.contigs.RAST.CDS.3058 or ERR1022480.contigs.RAST.CDS.981 or ERR1022480.contigs.RAST.CDS.3059.
- Dihydroxyacetone phosphate => methylglyoxal + phosphate in the cytoplasm. Methylglyoxal Synthase (EC 4.2.3.3), encoded by ERR1022480.contigs.RAST.CDS.2092.
- Reduced glutathione + methylglyoxal => (R)-S-lactoylglutathionate(1-) in the cytoplasm. Lactoylglutathione Lyase (EC 4.4.1.5), encoded by ERR1022480.contigs.RAST.CDS.2850.
- H2O + (R)-S-lactoylglutathionate(1-) => Reduced glutathione + H+ + D-lactate in the cytoplasm. Hydroxyacylglutathione Hydrolase (EC 3.1.2.6), encoded by ERR1022480.contigs.RAST.CDS.930.
- CoA + Pyruvate => Acetyl-CoA + Formate in the cytoplasm. pyruvate formate lyase (EC 2.3.1.54), encoded by ERR1022480.contigs.RAST.CDS.2419 or ERR1022480.contigs.RAST.CDS.2848 or ERR1022480.contigs.RAST.CDS.36 or ERR1022480.contigs.RAST.CDS.913 or ERR1022480.contigs.RAST.CDS.35 or ERR1022480.contigs.RAST.CDS.2418 or ERR1022480.contigs.RAST.CDS.912.
- Acetyl-CoA + Carboxybiotin-carboxyl-carrier protein => Holocarboxylase (biotin covalent bound to Lys residue of apoC) + Malonyl-CoA in the cytoplasm. Acetyl-CoA:carbon-dioxide ligase (ADP-forming) (EC 6.4.1.2), encoded by ERR1022480.contigs.RAST.CDS.261 and (ERR1022480.contigs.RAST.CDS.261 or ERR1022480.contigs.RAST.CDS.2869).
- Acetyl-CoA + CO2 + Reduced ferredoxin <=> CoA + Oxidized ferredoxin + H+ + Pyruvate in the cytoplasm. Pyruvate-flavodoxin oxidoreductase (EC 1.2.7.-) (EC 1.2.7.1), encoded by ERR1022480.contigs.RAST.CDS.1409 or ERR1022480.contigs.RAST.CDS.1410 or ERR1022480.contigs.RAST.CDS.1411 or ERR1022480.contigs.RAST.CDS.1025.
- Acetyl-CoA + phosphate <=> Acetyl phosphate + CoA in the cytoplasm. phosphotransacetylase (EC 2.3.1.8), encoded by ERR1022480.contigs.RAST.CDS.653 or ERR1022480.contigs.RAST.CDS.1974.
- Acetate + ATP <=> Acetyl phosphate + ADP in the cytoplasm. acetate kinase (EC 2.7.2.1), encoded by ERR1022480.contigs.RAST.CDS.2762.
- Acetyl phosphate + H2O => Acetate + H+ + phosphate in the cytoplasm. acylphosphatase (2) (EC 3.6.1.7), encoded by ERR1022480.contigs.RAST.CDS.1944.
- 2 Ferricytochrome c + L-lactate => 2 Ferrocytochrome C + 2 H+ + Pyruvate in the cytoplasm. L-Lactate dehydrogenase, irreversible, encoded by ERR1022480.contigs.RAST.CDS.2888 or ERR1022480.contigs.RAST.CDS.395 or ERR1022480.contigs.RAST.CDS.2826 or ERR1022480.contigs.RAST.CDS.1339 or ERR1022480.contigs.RAST.CDS.949.
- L-lactate + Ubiquinone-8 => Pyruvate + Ubiquinol-8 in the cytoplasm. L-Lactate dehydrogenase (ubiquinone) (EC 1.1.2.3), encoded by ERR1022480.contigs.RAST.CDS.2888 or ERR1022480.contigs.RAST.CDS.395 or ERR1022480.contigs.RAST.CDS.2826 or ERR1022480.contigs.RAST.CDS.1339 or ERR1022480.contigs.RAST.CDS.949.
- L-lactate + Menaquinone 8 => Menaquinol 8 + Pyruvate in the cytoplasm. L-Lactate dehydrogenase (menaquinone) (EC 1.1.2.3), encoded by ERR1022480.contigs.RAST.CDS.395 or ERR1022480.contigs.RAST.CDS.2888 or ERR1022480.contigs.RAST.CDS.949 or ERR1022480.contigs.RAST.CDS.2826 or ERR1022480.contigs.RAST.CDS.1339.
- L-malate + NADP+ => CO2 + NADPH + Pyruvate in the cytoplasm. Malic Enzyme (NADP) (EC 1.1.1.40), encoded by ERR1022480.contigs.RAST.CDS.1164.

Genes: ERR1022480.contigs.RAST.CDS.261, ERR1022480.contigs.RAST.CDS.2869, ERR1022480.contigs.RAST.CDS.2762, ERR1022480.contigs.RAST.CDS.1944, ERR1022480.contigs.RAST.CDS.2713, ERR1022480.contigs.RAST.CDS.1311, ERR1022480.contigs.RAST.CDS.3057, ERR1022480.contigs.RAST.CDS.982, ERR1022480.contigs.RAST.CDS.980, ERR1022480.contigs.RAST.CDS.3058, ERR1022480.contigs.RAST.CDS.981, ERR1022480.contigs.RAST.CDS.3059, ERR1022480.contigs.RAST.CDS.930, ERR1022480.contigs.RAST.CDS.2850, ERR1022480.contigs.RAST.CDS.2888, ERR1022480.contigs.RAST.CDS.395, ERR1022480.contigs.RAST.CDS.2826, ERR1022480.contigs.RAST.CDS.1339, ERR1022480.contigs.RAST.CDS.949, ERR1022480.contigs.RAST.CDS.1164, ERR1022480.contigs.RAST.CDS.2092, ERR1022480.contigs.RAST.CDS.2419, ERR1022480.contigs.RAST.CDS.2848, ERR1022480.contigs.RAST.CDS.36, ERR1022480.contigs.RAST.CDS.913, ERR1022480.contigs.RAST.CDS.35, ERR1022480.contigs.RAST.CDS.2418, ERR1022480.contigs.RAST.CDS.912, ERR1022480.contigs.RAST.CDS.1409, ERR1022480.contigs.RAST.CDS.1410, ERR1022480.contigs.RAST.CDS.1411, ERR1022480.contigs.RAST.CDS.1025, ERR1022480.contigs.RAST.CDS.653, ERR1022480.contigs.RAST.CDS.1974